EMBL GEMs Caryophanon latum DSM 14151: Threonine and Lysine Metabolism
Organism: Caryophanon latum DSM 14151
13 reactions and 14 genes.
The model file names no subsystems; reactions are grouped by the subsystem or pathway that their identifiers have in BiGG, VMH, KEGG or MetaCyc, so a group may be only a fragment of its pathway.

1. Aspartate kinase, EC 2.7.2.4
   L-Aspartate + ATP ⇌ 4-Phospho-L-aspartate + ADP  (cytosol)
   Genes: WP_066461999.1 or WP_066464737.1

2. Aspartate-semialdehyde dehydrogenase, EC 1.2.1.11
   L-Aspartate 4-semialdehyde + NADP+ + Phosphate ⇌ 4-Phospho-L-aspartate + H+ + NADPH  (cytosol)
   Genes: WP_066462543.1

3. Homoserine dehydrogenase (NADPH), EC 1.1.1.3
   L-Homoserine + NADP+ ⇌ L-Aspartate 4-semialdehyde + H+ + NADPH  (cytosol)
   Genes: WP_066461277.1

4. Dihydrodipicolinate synthase
   L-Aspartate 4-semialdehyde + Pyruvate → 2,3-Dihydrodipicolinate + H+ + 2 H2O  (cytosol)
   Genes: WP_066462548.1

5. Dihydrodipicolinate reductase (NADPH), EC 1.3.1.26
   2,3-Dihydrodipicolinate + H+ + NADPH → NADP+ + 2,3,4,5-Tetrahydrodipicolinate  (cytosol)
   Genes: WP_066465109.1

6. Tetrahydrodipicolinate succinylase, EC 2.3.1.117
   H2O + Succinyl-CoA + 2,3,4,5-Tetrahydrodipicolinate → CoA + N-Succinyl-2-L-amino-6-oxoheptanedioate  (cytosol)
   Genes: WP_066463170.1

7. Succinyldiaminopimelate transaminase, EC 2.6.1.17
   2-Oxoglutarate + N-Succinyl-LL-2,6-diaminoheptanedioate ⇌ L-Glutamate + N-Succinyl-2-L-amino-6-oxoheptanedioate  (cytosol)
   Genes: WP_066464190.1

8. Homoserine kinase, EC 2.7.1.39
   ATP + L-Homoserine → ADP + H+ + O-Phospho-L-homoserine  (cytosol)
   Genes: WP_066461166.1

9. Threonine synthase, EC 4.2.3.1
   H2O + O-Phospho-L-homoserine → Phosphate + L-Threonine  (cytosol)
   Genes: WP_066461165.1

10. Succinyl-diaminopimelate desuccinylase, EC 3.5.1.18
   H2O + N-Succinyl-LL-2,6-diaminoheptanedioate → LL-2,6-Diaminoheptanedioate + Succinate  (cytosol)
   Genes: WP_066462152.1

11. Diaminopimelate epimerase, EC 5.1.1.7
   LL-2,6-Diaminoheptanedioate ⇌ Meso-2,6-Diaminoheptanedioate  (cytosol)
   Genes: WP_066462616.1

12. Diaminopimelate decarboxylase, EC 4.1.1.20
   Meso-2,6-Diaminoheptanedioate + H+ → CO2 + L-Lysine  (cytosol)
   Genes: WP_066462647.1

13. Lysine decarboxylase, EC 4.1.1.18
   H+ + L-Lysine → 1,5-Diaminopentane + CO2  (cytosol)
   Genes: WP_066461344.1

Genes: WP_066462543.1, WP_066461999.1, WP_066464737.1, WP_066462647.1, WP_066462616.1, WP_066465109.1, WP_066462548.1, WP_066461277.1, WP_066461166.1, WP_066461344.1, WP_066462152.1, WP_066464190.1, WP_066463170.1, WP_066461165.1